A KEGG organism pathway
Organism: Colwellia sp. PAMC 21821 (Prokaryotes > Bacteria > other Gammaproteobacteria > Colwellia)
Projected from a reference pathway through KEGG orthologs, so not all of it need apply to this organism.

Reaction sequence 1
(1) L-Aspartate => 4-Phospho-L-aspartate. ATP + L-Aspartate <=> ADP + 4-Phospho-L-aspartate (R00480, EC 2.7.2.4). Catalysed by aspartate kinase: A3Q33_18925; bifunctional aspartokinase / homoserine dehydrogenase 1: thrA (A3Q33_11820); bifunctional aspartokinase / homoserine dehydrogenase 2: A3Q33_10015.
(2) 4-Phospho-L-aspartate => L-Aspartate 4-semialdehyde. L-Aspartate 4-semialdehyde + Orthophosphate + NADP+ <=> 4-Phospho-L-aspartate + NADPH + H+ (R02291, EC 1.2.1.11). Catalysed by aspartate-semialdehyde dehydrogenase: A3Q33_13050.
(3) L-Aspartate 4-semialdehyde <=> L-Homoserine. L-Homoserine + NAD+ <=> L-Aspartate 4-semialdehyde + NADH + H+ (R01773, EC 1.1.1.3). Catalysed by homoserine dehydrogenase: A3Q33_12275; bifunctional aspartokinase / homoserine dehydrogenase 1: thrA; bifunctional aspartokinase / homoserine dehydrogenase 2: A3Q33_10015. Alternatively: L-Homoserine + NADP+ <=> L-Aspartate 4-semialdehyde + NADPH + H+ (R01775, EC 1.1.1.3). Catalysed by homoserine dehydrogenase: A3Q33_12275; bifunctional aspartokinase / homoserine dehydrogenase 1: thrA; bifunctional aspartokinase / homoserine dehydrogenase 2: A3Q33_10015.
(4) L-Homoserine => O-Phospho-L-homoserine. ATP + L-Homoserine <=> ADP + O-Phospho-L-homoserine (R01771, EC 2.7.1.39). Catalysed by homoserine kinase: A3Q33_11825.
(5) O-Phospho-L-homoserine => L-Threonine. O-Phospho-L-homoserine + H2O <=> L-Threonine + Orthophosphate (R01466, EC 4.2.3.1). Catalysed by threonine synthase: A3Q33_11830.

Reaction sequence 2
(1) 3-Phospho-D-glycerate <=> 3-Phosphonooxypyruvate. 3-Phospho-D-glycerate + NAD+ <=> 3-Phosphonooxypyruvate + NADH + H+ (R01513, EC 1.1.1.95). Catalysed by D-3-phosphoglycerate dehydrogenase / 2-oxoglutarate reductase: A3Q33_04335.
(2) 3-Phosphonooxypyruvate <=> O-Phospho-L-serine. O-Phospho-L-serine + 2-Oxoglutarate <=> 3-Phosphonooxypyruvate + L-Glutamate (R04173, EC 2.6.1.52). Catalysed by phosphoserine aminotransferase: A3Q33_16600.
(3) O-Phospho-L-serine => L-Serine. O-Phospho-L-serine + H2O <=> L-Serine + Orthophosphate (R00582, EC 3.1.3.3). Catalysed by phosphoserine phosphatase: A3Q33_14170.

Reaction sequence 3
(1) Choline => Betaine aldehyde. Choline + Acceptor <=> Betaine aldehyde + Reduced acceptor (R01025, EC 1.1.99.1). Catalysed by choline dehydrogenase: A3Q33_01945.
(2) Betaine aldehyde => Betaine. Betaine aldehyde + NAD+ + H2O <=> Betaine + NADH + 2 H+ (R02565, EC 1.2.1.8). Catalysed by betaine-aldehyde dehydrogenase: A3Q33_01940, A3Q33_13875. Alternatively: Betaine aldehyde + NADP+ + H2O <=> Betaine + NADPH + 2 H+ (R02566, EC 1.2.1.8). Catalysed by betaine-aldehyde dehydrogenase: A3Q33_01940, A3Q33_13875.

Reaction sequence 4
(1) Glycine + Lipoylprotein <=> [Protein]-S8-aminomethyldihydrolipoyllysine + CO2 (R03425, EC 1.4.4.2). Catalysed by glycine cleavage system P protein (glycine dehydrogenase): A3Q33_02160.
(2) [Protein]-S8-aminomethyldihydrolipoyllysine + Tetrahydrofolate <=> Dihydrolipoylprotein + 5,10-Methylenetetrahydrofolate + Ammonia (R04125, EC 2.1.2.10). Catalysed by glycine cleavage system T protein (aminomethyltransferase): gcvT (A3Q33_02170).
(3) Dihydrolipoylprotein => Lipoylprotein. Dihydrolipoylprotein + NAD+ <=> Lipoylprotein + NADH + H+ (R03815, EC 1.8.1.4). Catalysed by dihydrolipoyl dehydrogenase: A3Q33_05810.
(4) From the substrate of step 2: Glycine + Tetrahydrofolate => Ammonia + 5,10-Methylenetetrahydrofolate. Glycine + Tetrahydrofolate + NAD+ <=> 5,10-Methylenetetrahydrofolate + Ammonia + CO2 + NADH + H+ (R01221, EC 1.4.1.27). Catalysed by glycine cleavage system P protein (glycine dehydrogenase): A3Q33_02160; dihydrolipoyl dehydrogenase: A3Q33_05810; glycine cleavage system T protein (aminomethyltransferase): gcvT; glycine cleavage system H protein: A3Q33_02165.

Further reactions
- Glycine <=> L-Serine. 5,10-Methylenetetrahydrofolate + Glycine + H2O <=> Tetrahydrofolate + L-Serine (R00945, EC 2.1.2.1). Catalysed by glycine hydroxymethyltransferase: glyA (A3Q33_05185).
- L-Serine => Pyruvate. L-Serine <=> Pyruvate + Ammonia (R00220, EC 4.3.1.17, 4.3.1.19). Catalysed by L-serine dehydratase: A3Q33_13765; threonine dehydratase: A3Q33_07675.
- L-Threonine <=> Glycine. L-Threonine <=> Glycine + Acetaldehyde (R00751, EC 4.1.2.48). Catalysed by threonine aldolase: A3Q33_12070.
- Glycine <=> L-2-Amino-3-oxobutanoic acid. Acetyl-CoA + Glycine <=> CoA + L-2-Amino-3-oxobutanoic acid (R00371, EC 2.3.1.29). Catalysed by glycine C-acetyltransferase: A3Q33_09335.
- Glycine <=> Glyoxylate. Glycine + 2-Oxoglutarate <=> Glyoxylate + L-Glutamate (R00372, EC 2.6.1.44). Catalysed by alanine-glyoxylate transaminase / serine-glyoxylate transaminase / serine-pyruvate transaminase: A3Q33_16395.
- Glycine <=> L-Allothreonine. L-Allothreonine <=> Glycine + Acetaldehyde (R06171, EC 4.1.2.48). Catalysed by threonine aldolase: A3Q33_12070.
- L-Threonine => 2-Oxobutanoate. L-Threonine <=> 2-Oxobutanoate + Ammonia (R00996, EC 4.3.1.19). Catalysed by threonine dehydratase: A3Q33_07675.
- L-Threonine => L-2-Amino-3-oxobutanoic acid. L-Threonine + NAD+ <=> L-2-Amino-3-oxobutanoic acid + NADH + H+ (R01465, EC 1.1.1.103). Catalysed by threonine 3-dehydrogenase: tdh (A3Q33_09340).
- L-Serine <=> Hydroxypyruvate. L-Serine + Pyruvate <=> Hydroxypyruvate + L-Alanine (R00585, EC 2.6.1.51). Catalysed by alanine-glyoxylate transaminase / serine-glyoxylate transaminase / serine-pyruvate transaminase: A3Q33_16395.
- L-Serine <=> Glycine. L-Serine + Glyoxylate <=> Hydroxypyruvate + Glycine (R00588, EC 2.6.1.45). Catalysed by alanine-glyoxylate transaminase / serine-glyoxylate transaminase / serine-pyruvate transaminase: A3Q33_16395.
- L-Serine => Phosphatidylserine. CDP-diacylglycerol + L-Serine <=> CMP + Phosphatidylserine (R01800, EC 2.7.8.8). Catalysed by CDP-diacylglycerol---serine O-phosphatidyltransferase: A3Q33_06820; CDP-diacylglycerol---serine O-phosphatidyltransferase: A3Q33_14665.
- L-Serine => L-Tryptophan. L-Serine + Indoleglycerol phosphate <=> L-Tryptophan + D-Glyceraldehyde 3-phosphate + H2O (R02722, EC 4.2.1.20). Catalysed by tryptophan synthase alpha chain: A3Q33_15380; tryptophan synthase beta chain: A3Q33_15385.
- D-Glycerate <=> Hydroxypyruvate. D-Glycerate + NAD+ <=> Hydroxypyruvate + NADH + H+ (R01388, EC 1.1.1.29, 1.1.1.81). Catalysed by glycerate dehydrogenase: A3Q33_11855; glyoxylate/hydroxypyruvate reductase: A3Q33_13360.
- D-Glycerate <=> Hydroxypyruvate. D-Glycerate + NADP+ <=> Hydroxypyruvate + NADPH + H+ (R01392, EC 1.1.1.79, 1.1.1.81). Catalysed by glyoxylate/hydroxypyruvate reductase: A3Q33_13360.
- D-Glycerate => 3-Phospho-D-glycerate. ATP + D-Glycerate <=> ADP + 3-Phospho-D-glycerate (R01514, EC 2.7.1.31). Catalysed by D-glycerate 3-kinase: A3Q33_10105.
- 2-Phospho-D-glycerate <=> 3-Phospho-D-glycerate (R01518, EC 5.4.2.11, 5.4.2.12). Catalysed by 2,3-bisphosphoglycerate-dependent phosphoglycerate mutase: A3Q33_10895; 2,3-bisphosphoglycerate-independent phosphoglycerate mutase: A3Q33_09815.

This pathway is Glycine, serine and threonine metabolism - Colwellia sp. PAMC 21821.
KEGG pathway colw00260
Class: Metabolism > Amino acid metabolism

Modules complete in this genome
- Serine biosynthesis, glycerate-3P => serine (M00020)
- Threonine biosynthesis, aspartate => homoserine => threonine (M00018)
- Betaine biosynthesis, choline => betaine (M00555)
- Glycine cleavage system (M00621)
